Glutathione metabolism in Acanthochromis polyacanthus

Class: Sulfur metabolism. Proteins placed by automatic annotation (unreviewed entries).

Member: gamma-glutamyltransferase (EC 2.3.2.2); glutathione gamma-glutamate hydrolase (EC 3.4.19.13). Genes: ENSAPOG00000016560.1 (A0A3Q1FBP3)
  an N-terminal (5-L-glutamyl)-[peptide] + an alpha-amino acid = 5-L-glutamyl amino acid + an N-terminal L-alpha-aminoacyl-[peptide] [RHEA:23904]
  glutathione + H2O = L-cysteinylglycine + L-glutamate [RHEA:28807]
  an S-substituted glutathione + H2O = an S-substituted L-cysteinylglycine + L-glutamate [RHEA:59468]
Member: gamma-glutamyltransferase (EC 2.3.2.2); glutathione gamma-glutamate hydrolase (EC 3.4.19.13). Genes: ENSAPOG00000022880.1 (A0A3Q1FUU7)
  an N-terminal (5-L-glutamyl)-[peptide] + an alpha-amino acid = 5-L-glutamyl amino acid + an N-terminal L-alpha-aminoacyl-[peptide] [RHEA:23904]
  an S-substituted glutathione + H2O = an S-substituted L-cysteinylglycine + L-glutamate [RHEA:59468]
  glutathione + H2O = L-cysteinylglycine + L-glutamate [RHEA:28807]
Member: glutathione gamma-glutamate hydrolase (EC 3.4.19.13); gamma-glutamyltransferase (EC 2.3.2.2). Genes: ENSAPOG00000009306.1 (A0A3Q1EUE6)
  glutathione + H2O = L-cysteinylglycine + L-glutamate [RHEA:28807]
  an S-substituted glutathione + H2O = an S-substituted L-cysteinylglycine + L-glutamate [RHEA:59468]
  an N-terminal (5-L-glutamyl)-[peptide] + an alpha-amino acid = 5-L-glutamyl amino acid + an N-terminal L-alpha-aminoacyl-[peptide] [RHEA:23904]
Member: glutathione gamma-glutamate hydrolase (EC 3.4.19.13); gamma-glutamyltransferase (EC 2.3.2.2). Genes: ENSAPOG00000016560.1 (A0A3Q1FCN5)
  an S-substituted glutathione + H2O = an S-substituted L-cysteinylglycine + L-glutamate [RHEA:59468]
  an N-terminal (5-L-glutamyl)-[peptide] + an alpha-amino acid = 5-L-glutamyl amino acid + an N-terminal L-alpha-aminoacyl-[peptide] [RHEA:23904]
  glutathione + H2O = L-cysteinylglycine + L-glutamate [RHEA:28807]
